A KEGG organism pathway
Organism: Bipolaris oryzae (Eukaryotes > Fungi > Ascomycetes > Dothideomycetes)
Derived from the reference map by orthology, which does not show that the pathway is active here.

Genes:
* COCMIDRAFT_7624: hypothetical protein [K03657; EC 5.6.2.4]
* COCMIDRAFT_103083: hypothetical protein [K03868; EC 2.3.2.32]
* COCMIDRAFT_1393: hypothetical protein [K10609]
* COCMIDRAFT_81195: hypothetical protein [K10610]
* COCMIDRAFT_102178: hypothetical protein [K10838]
* COCMIDRAFT_7285: hypothetical protein [K10838]
* COCMIDRAFT_7663: hypothetical protein [K10839]
* COCMIDRAFT_97933: hypothetical protein [K10570]
* COCMIDRAFT_85184: hypothetical protein [K10841]
* COCMIDRAFT_9124: hypothetical protein [K03006; EC 2.7.7.6]
* COCMIDRAFT_104010: hypothetical protein [K03010; EC 2.7.7.6]
* COCMIDRAFT_39446: hypothetical protein [K03011]
* COCMIDRAFT_111415: hypothetical protein [K03012]
* COCMIDRAFT_68: hypothetical protein [K03013]
* COCMIDRAFT_93737: hypothetical protein [K03014]
* COCMIDRAFT_89606: hypothetical protein [K03015]
* COCMIDRAFT_31906: hypothetical protein [K03016]
* COCMIDRAFT_106765: hypothetical protein [K03017]
* COCMIDRAFT_68950: hypothetical protein [K03007]
* COCMIDRAFT_6088: hypothetical protein [K03009]
* COCMIDRAFT_26520: hypothetical protein [K03008]
* COCMIDRAFT_97566: hypothetical protein [K02202; EC 2.7.11.22, 2.7.11.23]
* COCMIDRAFT_40644: hypothetical protein [K10842]
* COCMIDRAFT_108152: hypothetical protein [K06634]
* COCMIDRAFT_97278: hypothetical protein [K10843; EC 5.6.2.4]
* COCMIDRAFT_34352: hypothetical protein [K10844; EC 5.6.2.3]
* COCMIDRAFT_32582: hypothetical protein [K10845]
* COCMIDRAFT_1981: hypothetical protein [K03141]
* COCMIDRAFT_38763: hypothetical protein [K03142]
* COCMIDRAFT_32502: hypothetical protein [K03143]
* COCMIDRAFT_38190: hypothetical protein [K03144]
* COCMIDRAFT_3175: hypothetical protein [K10846]
* COCMIDRAFT_7609: hypothetical protein [K10847]
* COCMIDRAFT_79348: hypothetical protein [K07466]
* COCMIDRAFT_36721: hypothetical protein [K10739]
* COCMIDRAFT_95159: hypothetical protein [K10740]
* COCMIDRAFT_104563: hypothetical protein [K10848; EC 3.1.-.-]
* COCMIDRAFT_82667: hypothetical protein [K10849]
* COCMIDRAFT_8763: hypothetical protein [K02328]
* COCMIDRAFT_103875: hypothetical protein [K03504]
* COCMIDRAFT_81229: hypothetical protein [K03505]
* COCMIDRAFT_88710: hypothetical protein [K02325; EC 2.7.7.7]
* COCMIDRAFT_82516: hypothetical protein [K02326; EC 2.7.7.7]
* COCMIDRAFT_99466: hypothetical protein [K03506; EC 2.7.7.7]
* COCMIDRAFT_37055: hypothetical protein [K04802]
* COCMIDRAFT_87215: hypothetical protein [K10754]
* COCMIDRAFT_101516: hypothetical protein [K10755]
* COCMIDRAFT_25430: hypothetical protein [K10756]
* COCMIDRAFT_99050: hypothetical protein [K10756]
* COCMIDRAFT_3506: hypothetical protein [K10747; EC 6.5.1.1, 6.5.1.6, 6.5.1.7]

The pathway described above: Nucleotide excision repair - Bipolaris oryzae
KEGG pathway bor03420
Class: Genetic Information Processing > Replication and repair

Nucleotide excision repair (NER) is a mechanism to recognize and repair bulky DNA damage caused by compounds, environmental carcinogens, and exposure to UV-light. In humans hereditary defects in the NER pathway are linked to at least three diseases: xeroderma pigmentosum (XP), Cockayne syndrome (CS), and trichothiodystrophy (TTD). The repair of damaged DNA involves at least 30 polypeptides within two different sub-pathways of NER known as transcription-coupled repair (TCR-NER) and global genome repair (GGR-NER). TCR refers to the expedited repair of lesions located in the actively transcribed strand of genes by RNA polymerase II (RNAP II). In GGR-NER the first step of damage recognition involves XPC-hHR23B complex together with XPE complex (in prokaryotes, uvrAB complex). The following steps of GGR-NER and TCR-NER are similar.
